Alanine, aspartate and glutamate metabolism - Actomonas aquatica
KEGG pathway aaqw00250
Organism: Actomonas aquatica (Prokaryotes > Bacteria > Verrucomicrobiota > Actomonas)
Genes are placed on KEGG's reference pathway by orthology. The organism may not use every step.
Class: Metabolism > Amino acid metabolism

[Reactions]
- L-Glutamate <=> Ammonia + 2-Oxoglutarate. L-Glutamate + NAD+ + H2O <=> 2-Oxoglutarate + Ammonia + NADH + H+ (R00243, EC 1.4.1.3). Catalysed by glutamate dehydrogenase (NAD(P)+): K1X11_000925.
- L-Glutamate <=> Ammonia + 2-Oxoglutarate. L-Glutamate + NADP+ + H2O <=> 2-Oxoglutarate + Ammonia + NADPH + H+ (R00248, EC 1.4.1.13, 1.4.1.3, 1.4.1.4). Catalysed by glutamate dehydrogenase (NAD(P)+): K1X11_000925; glutamate dehydrogenase (NADP+): gdhA (K1X11_002150); glutamate synthase (NADPH) small chain: K1X11_020755.
- L-Glutamine + 2-Oxoglutarate => L-Glutamate. 2 L-Glutamate + NADP+ <=> L-Glutamine + 2-Oxoglutarate + NADPH + H+ (R00114, EC 1.4.1.13). Catalysed by glutamate synthase (NADPH) small chain: K1X11_020755.
- L-Glutamate => L-Glutamine. ATP + L-Glutamate + Ammonia <=> ADP + Orthophosphate + L-Glutamine (R00253, EC 6.3.1.2). Catalysed by glutamine synthetase: K1X11_021950.
- L-Glutamine => Ammonia + L-Glutamate. L-Glutamine + H2O <=> L-Glutamate + Ammonia (R00256, EC 6.3.5.5). Catalysed by carbamoyl-phosphate synthase large subunit: carB (K1X11_010090); carbamoyl-phosphate synthase small subunit: carA (K1X11_004820).
- L-Glutamine => Carbamoyl phosphate. 2 ATP + L-Glutamine + HCO3- + H2O <=> 2 ADP + Orthophosphate + L-Glutamate + Carbamoyl phosphate (R00575, EC 6.3.5.5). Catalysed by carbamoyl-phosphate synthase large subunit: carB; carbamoyl-phosphate synthase small subunit: carA.
- L-Glutamine => D-Glucosamine 6-phosphate. L-Glutamine + D-Fructose 6-phosphate <=> L-Glutamate + D-Glucosamine 6-phosphate (R00768, EC 2.6.1.16). Catalysed by glutamine---fructose-6-phosphate transaminase (isomerizing): glmS (K1X11_023285).
- L-Glutamine => 5-Phosphoribosylamine. 5-Phosphoribosylamine + Diphosphate + L-Glutamate <=> L-Glutamine + 5-Phospho-alpha-D-ribose 1-diphosphate + H2O (R01072, EC 2.4.2.14). Catalysed by amidophosphoribosyltransferase: K1X11_021840.
- (S)-1-Pyrroline-5-carboxylate <=> L-Glutamate. (S)-1-Pyrroline-5-carboxylate + NAD+ + 2 H2O <=> L-Glutamate + NADH + H+ (R00707, EC 1.2.1.88). Catalysed by RHH-type transcriptional regulator, proline utilization regulon repressor / proline dehydrogenase / delta 1-pyrroline-5-carboxylate dehydrogenase: K1X11_006050.
- (S)-1-Pyrroline-5-carboxylate <=> L-Glutamate. (S)-1-Pyrroline-5-carboxylate + NADP+ + 2 H2O <=> L-Glutamate + NADPH + H+ (R00708, EC 1.2.1.88). Catalysed by RHH-type transcriptional regulator, proline utilization regulon repressor / proline dehydrogenase / delta 1-pyrroline-5-carboxylate dehydrogenase: K1X11_006050.
- Pyruvate => L-Alanine. L-Alanine + NAD+ + H2O <=> Pyruvate + Ammonia + NADH + H+ (R00396, EC 1.4.1.1). Catalysed by alanine dehydrogenase: ald (K1X11_008025).
- L-Aspartate <=> Oxaloacetate. L-Aspartate + 2-Oxoglutarate <=> Oxaloacetate + L-Glutamate (R00355, EC 2.6.1.1). Catalysed by aspartate aminotransferase: K1X11_006230.
- L-Aspartate => Oxaloacetate. L-Aspartate + H2O + Oxygen <=> Oxaloacetate + Ammonia + Hydrogen peroxide (R00357, EC 1.4.3.16). Catalysed by L-aspartate oxidase: nadB (K1X11_011565).
- L-Asparagine => L-Aspartate. L-Asparagine + H2O <=> L-Aspartate + Ammonia (R00485, EC 3.5.1.1). Catalysed by L-asparaginase: K1X11_017995.
- L-Aspartate <=> L-Asparagine. ATP + L-Aspartate + L-Glutamine + H2O <=> AMP + Diphosphate + L-Asparagine + L-Glutamate (R00578, EC 6.3.5.4). Catalysed by asparagine synthase (glutamine-hydrolysing): asnB (K1X11_006690).
- L-Aspartate => N6-(1,2-Dicarboxyethyl)-AMP. GTP + IMP + L-Aspartate <=> GDP + Orthophosphate + N6-(1,2-Dicarboxyethyl)-AMP (R01135, EC 6.3.4.4). Catalysed by adenylosuccinate synthase: K1X11_004300.
- N6-(1,2-Dicarboxyethyl)-AMP => Fumarate. N6-(1,2-Dicarboxyethyl)-AMP <=> Fumarate + AMP (R01083, EC 4.3.2.2). Catalysed by adenylosuccinate lyase: purB (K1X11_016700).
- L-Aspartate => N-Carbamoyl-L-aspartate. Carbamoyl phosphate + L-Aspartate <=> Orthophosphate + N-Carbamoyl-L-aspartate (R01397, EC 2.1.3.2). Catalysed by aspartate carbamoyltransferase catalytic subunit: K1X11_006695, K1X11_007085.
- L-Aspartate => N-(L-Arginino)succinate. ATP + L-Citrulline + L-Aspartate <=> AMP + Diphosphate + N-(L-Arginino)succinate (R01954, EC 6.3.4.5). Catalysed by argininosuccinate synthase: K1X11_010150.
- N-(L-Arginino)succinate => Fumarate. N-(L-Arginino)succinate <=> Fumarate + L-Arginine (R01086, EC 4.3.2.1). Catalysed by argininosuccinate lyase: argH (K1X11_008750).

[Compounds on the reference map, across all species]
Ammonia; Pyruvate; L-Glutamate; 2-Oxoglutarate; Oxaloacetate; L-Alanine; Succinate; L-Aspartate; L-Glutamine; Fumarate; L-Asparagine; Citrate; Carbamoyl phosphate; Succinate semialdehyde; 4-Aminobutanoate; D-Glucosamine 6-phosphate; D-Aspartate; N-Carbamoyl-L-aspartate; 2-Oxoglutaramate; N-Acetyl-L-aspartate; 2-Oxosuccinamate; 5-Phosphoribosylamine; N-(L-Arginino)succinate; N6-(1,2-Dicarboxyethyl)-AMP; (S)-1-Pyrroline-5-carboxylate; N-Acetylaspartylglutamate; beta-Citryl-L-glutamate; N-Acetylaspartylglutamylglutamate

[Related pathways]
- Glycolysis / Gluconeogenesis; Citrate cycle (TCA cycle); Arginine biosynthesis; Purine metabolism; Pyrimidine metabolism; Glycine, serine and threonine metabolism; Monobactam biosynthesis; Lysine biosynthesis; Arginine and proline metabolism; Histidine metabolism; beta-Alanine metabolism; Cyanoamino acid metabolism; D-Amino acid metabolism; Glutathione metabolism; Amino sugar and nucleotide sugar metabolism; Pyruvate metabolism; Glyoxylate and dicarboxylate metabolism; Butanoate metabolism; C5-Branched dibasic acid metabolism; Nicotinate and nicotinamide metabolism; Pantothenate and CoA biosynthesis; Porphyrin metabolism; Nitrogen metabolism
